Organism: Homo sapiens

Components:
- ZNF292 (Zinc finger protein 292, UniProt O60281)
- SLAMF1 (Signaling lymphocytic activation molecule, UniProt Q13291)

hu.MAP: huMAP3_13195.1
Evidence: machine learning method evidence used in automatic assertion (ECO:0008004)

Complex: Predicted complex SLAMF1-ZNF292
Complex Portal accession: CPX-21006